Organism: Carica papaya
Source: PapayaCyc enzyme list, placed on PMN pathways by enzyme name (computationally predicted pathway/genome database)

Steps:
1. 3 (E)-4-coumaroyl-CoA + spermidine => 3 H+ + tricoumaroyl spermidine + 3 coenzyme A (EC 2.3.1.M34)
   enzyme: spermidine:4-coumaroyl-CoA N-acyltransferase, encoded by EVM.TU.SUPERCONTIG_95.17
2. tricoumaroyl spermidine + 3 reduced two electron carrier + 3 dioxygen => tricaffeoyl spermidine + 3 oxidized electron carrier + 3 H2O (EC 1.14.99)
   no enzyme is linked to this step in the database
3. 3 (E)-caffeoyl-CoA + spermidine => 3 H+ + 3 coenzyme A + tricaffeoyl spermidine (EC 2.3.1.M34)
   enzyme: spermidine:caffeoyl-CoA N-acyltransferase, encoded by EVM.TU.SUPERCONTIG_95.17
4. 3 S-adenosyl-L-methionine + tricaffeoyl spermidine => 3 H+ + triferuloyl spermidine + 3 S-adenosyl-L-homocysteine (EC 2.1.1)
   no enzyme is linked to this step in the database
   follows step 2
5. 3 feruloyl-CoA + spermidine => 3 H+ + 3 coenzyme A + triferuloyl spermidine (EC 2.3.1.M34)
   enzyme: spermidine:feruloyl-CoA N-acyltransferase, encoded by EVM.TU.SUPERCONTIG_95.17
6. triferuloyl spermidine + 3 dioxygen + 3 reduced two electron carrier => trihydroxyferuloyl spermidine + 3 H2O + 3 oxidized electron carrier (EC 1.14.99)
   no enzyme is linked to this step in the database
   follows step 4
7. S-adenosyl-L-methionine + trihydroxyferuloyl spermidine => H+ + dihydroxyferuloyl-sinapoyl spermidine + S-adenosyl-L-homocysteine (EC 2.1.1)
   no enzyme is linked to this step in the database

Genes (1): EVM.TU.SUPERCONTIG_95.17

This is the pathway spermidine hydroxycinnamic acid conjugates biosynthesis

Identifier: PWY-6442
Synonyms: spermidine phenylpropanoid conjugates biosynthesis; polyamine conjugates biosynthesis
Pathway class: Nitrogen-Containing Secondary Compound Biosynthesis
Evidence in the reference record: experimental
References: PMID 19077165, 19762055

Summary (from the reference record of this pathway):
Polyamine hydroxycinnamic acid conjugates (polyamine phenylpropanoid conjugates) belong to the larger group of hydroxycinnamic acid amides. Polyamine conjugates have been identified in flowers of many plant species. Their exact role has not been proved. They may offer pollen grains protection against environmental stresses such as UV irradiation as well as pathogen attack. The accumulation of polyamine conjugates in pollen has also been associated with fertility. Dihydroxyferuloyl-sinapoyl spermidine is the predominant polyamine conjugate found in Arabidopsis flowers buds [PMID 19077165]. The biosynthetic pathway leading to this spermidine conjugate has only been proposed recently. Biochemical and genetic data demonstrated the involvement of a spermidine hydroxycinnamoyl transferase (SHT), an O-methyltransferase (TSM1), and a cytochrome P450 monooxygenase (CYP98A8). Similar gene expression profiles were found for SHT, TSM1 and CYP98A8.
